EMBL GEMs Paracoccus contaminans RKI 16 01929T LMG 29738T CCM 8701T CIP 111112T: Central Metabolism
Organism: Paracoccus contaminans RKI 16 01929T LMG 29738T CCM 8701T CIP 111112T
4 reactions and 5 genes.
The model file names no subsystems; reactions are grouped by the subsystem or pathway that their identifiers have in BiGG, VMH, KEGG or MetaCyc, so a group may be only a fragment of its pathway.

1. Glycerol-3-phosphate dehydrogenase (FAD) (G3PD), EC 1.1.99.5
   FAD + Glycerol 3-phosphate → Dihydroxyacetone phosphate + FADH2  (cytosol)
   Genes: WP_085378983.1

2. Inositol 2-dehydrogenase (INS2D), EC 1.1.1.18
   Myo-Inositol + NAD+ → H+ + NADH + 2-Inosose  (cytosol)
   Genes: WP_085378552.1

3. 3-oxoacid CoA-transferase (Succinyl-CoA: acetoacetate) (OCOAT1), EC 2.8.3.5
   Acetoacetate + Succinyl-CoA → Acetoacetyl-CoA + Succinate  (cytosol)
   Genes: WP_085376994.1 or WP_085376995.1 or (WP_085376994.1 and WP_085376995.1)

4. Pyruvate,phosphate dikinase. (PPDK), EC 2.7.9.1
   ATP + Phosphate + Pyruvate → AMP + H+ + Phosphoenolpyruvate + Diphosphate  (cytosol)
   Genes: WP_085377787.1

Genes: WP_085378983.1, WP_085378552.1, WP_085376994.1, WP_085376995.1, WP_085377787.1